Organism: Panicum hallii
Source: MapMan bin assignment (PLAZA 5.0)

Genes assigned to this bin (1):
- Pahal.8G248100

MapMan bin: Cell cycle organisation > mitosis and meiosis > sister chromatid separation > cohesin regulator complex > component SCC3
Identifier: 13.3.4.1.5
Parent bin: Cell cycle organisation > mitosis and meiosis > sister chromatid separation > cohesin regulator complex
